Organism: Legionella clemsonensis. Proteins placed by automatic annotation (unreviewed entries).

Member: glucosamine-1-phosphate N-acetyltransferase (EC 2.3.1.157); UDP-N-acetylglucosamine diphosphorylase (EC 2.7.7.23). Genes: glmU (clem_14235, A0A222P6B3)
  alpha-D-glucosamine 1-phosphate + acetyl-CoA = N-acetyl-alpha-D-glucosamine 1-phosphate + CoA + H(+) [RHEA:13725]
  N-acetyl-alpha-D-glucosamine 1-phosphate + UTP + H(+) = UDP-N-acetyl-alpha-D-glucosamine + diphosphate [RHEA:13509]
Member: UDP-3-O-(3-hydroxymyristoyl)glucosamine N-acyltransferase (EC 2.3.1.191). Genes: lpxD_2 (clem_14120, A0A222P661)
  a UDP-3-O-[(3R)-3-hydroxyacyl]-alpha-D-glucosamine + a (3R)-hydroxyacyl-[ACP] = a UDP-2-N,3-O-bis[(3R)-3-hydroxyacyl]-alpha-D-glucosamine + holo-[ACP] + H(+) [RHEA:53836]
Member: lipid-A-disaccharide synthase (EC 2.4.1.182). Genes: lpxB (clem_06195, A0A222P1Q4)
  a lipid X + a UDP-2-N,3-O-bis[(3R)-3-hydroxyacyl]-alpha-D-glucosamine = a lipid A disaccharide + UDP + H(+) [RHEA:67828]

Pathway: LPS lipid A biosynthesis (bacterial outer membrane biogenesis) in Legionella clemsonensis.
